glycerophosphodiester degradation

Organism: Zea mays Ki3
Source: MaizeGDB_E2P2_Ki3 E2P2 pathway table (computationally predicted pathway/genome database)

Identifier: PWY-6952
Pathway class: Glycerol Degradation
Linked pathways: glycerone phosphate -> glycolysis I (from glucose 6-phosphate)
Evidence in the reference record: experimental

Summary (from the reference record of this pathway):
Escherichia coli K12 possesses two systems the salvage of glycerophosphoryl diesters, the Glp system and the Ugp system.

In the Glp system, the glpQ gene encodes a periplasmic glycerophosphoryl diester phosphodiesterase (periplasmic GDP) which hydrolyzes deacylated phospholipids to an alcohol and sn-glycerol 3-phosphate. The latter is then transported into the cell by the GlpT transporter. Periplasmic GDP is specific for the glycerophospho- moiety of the substrate, while the alcohol can be any one of several alcohols. This provides the cell with the capability of channeling a wide variety of glycerophosphodiesters into the glpQT-encoded dissimilatory system.

In the Ugp system the diesters are hydrolyzed during transport at the cytoplasmic side of the inner membrane to sn-glycerol 3-phosphate and an alcohol by a cytoplasmic GDP, an enzyme encoded by the ugpQ gene. The Ugp system is induced when the cells are starved for inorganic phospate, which is generates phosphate by the system [PMID 1851953].

In Escherichia coli sn-glycerol 3-phosphate can be further metabolized to glycerone phosphate by either of two membrane-bound enzymes, depending on the growth conditions. The presumed role of this process is the salvage of glycerol and glycerol phosphates generated by the breakdown of phospholipids and triacylglycerol. Under aerobic conditions, a homodimeric aerobic glycerol-3-P dehydrogenase (encoded by the glpD gene) is produced, which can accept either oxygen or nitrate as the electron acceptor [PMID 340460]. Under anaerobic conditions, a different glycerol-3-P dehydrogenase is preferentially expressed. This tri-heteromeric protein complex, which is encoded by the glpACB operon, channels the electrons from sn-glycerol 3-phosphate to either fumarate or nitrate [PMID 3286606].

Reactions in order:
1. an sn-glycerol 3-phosphate + H2O => an alcohol + sn-glycerol 3-phosphate + H+ (EC 3.1.4.46; GLYCPDIESTER-RXN)
   enzyme: glycerophosphodiester phosphodiesterase, encoded by Zm00029ab035670, Zm00029ab037860, Zm00029ab051840, Zm00029ab086870, Zm00029ab128520, Zm00029ab161810, Zm00029ab173780, Zm00029ab175380, Zm00029ab189830, Zm00029ab206620, Zm00029ab213850, Zm00029ab243240, Zm00029ab251800, Zm00029ab255510, Zm00029ab342220, Zm00029ab342930, Zm00029ab350770, Zm00029ab376260, Zm00029ab386360, Zm00029ab436300, Zm00029ab444040
2. an electron-transfer quinone + sn-glycerol 3-phosphate [in] => an electron-transfer quinol + glycerone phosphate [in] (EC 1.1.5.3; RXN-15745; location: inner membrane (sensu Gram-negative Bacteria))
   enzyme: glycerol-3-phosphate dehydrogenase, encoded by Zm00029ab438320

Genes (22): Zm00029ab035670, Zm00029ab037860, Zm00029ab051840, Zm00029ab086870, Zm00029ab128520, Zm00029ab161810, Zm00029ab173780, Zm00029ab175380, Zm00029ab189830, Zm00029ab206620, Zm00029ab213850, Zm00029ab243240, Zm00029ab251800, Zm00029ab255510, Zm00029ab342220, Zm00029ab342930, Zm00029ab350770, Zm00029ab376260, Zm00029ab386360, Zm00029ab436300, Zm00029ab444040, Zm00029ab438320
